Thiamine diphosphate biosynthesis in Brevibacterium linens

Class: Cofactor biosynthesis. Proteins placed by automatic annotation (unreviewed entries).

Sub-pathway: 4-amino-2-methyl-5-diphosphomethylpyrimidine from 5-amino-1-(5-phospho-D-ribosyl)imidazole
Step 2 of 3: hydroxymethylpyrimidine kinase (EC 2.7.1.49); phosphooxymethylpyrimidine kinase (EC 2.7.4.7). Genes: AE0388_2131 (A0A0B9A1H5)
  4-amino-5-hydroxymethyl-2-methylpyrimidine + ATP = 4-amino-2-methyl-5-(phosphooxymethyl)pyrimidine + ADP + H(+) [RHEA:23096]
  4-amino-2-methyl-5-(phosphooxymethyl)pyrimidine + ATP = 4-amino-2-methyl-5-(diphosphooxymethyl)pyrimidine + ADP [RHEA:19893]

Sub-pathway: 4-methyl-5-(2-phosphoethyl)-thiazole from 5-(2-hydroxyethyl)-4-methylthiazole
Step 1 of 1: hydroxyethylthiazole kinase (EC 2.7.1.50). Genes: thiM (AE0388_2133, A0A0B9AA82)
  5-(2-hydroxyethyl)-4-methylthiazole + ATP = 4-methyl-5-(2-phosphooxyethyl)-thiazole + ADP + H(+) [RHEA:24212]

Sub-pathway: thiamine phosphate from 4-amino-2-methyl-5-diphosphomethylpyrimidine and 4-methyl-5-(2-phosphoethyl)-thiazole
Step 1 of 1: thiamine phosphate synthase (EC 2.5.1.3). Genes: thiE (AE0388_2132, A0A0B9A120)
  2-[(2R,5Z)-2-carboxy-4-methylthiazol-5(2H)-ylidene]ethyl phosphate + 4-amino-2-methyl-5-(diphosphooxymethyl)pyrimidine + 2 H(+) = thiamine phosphate + CO2 + diphosphate [RHEA:47844]
  4-methyl-5-(2-phosphooxyethyl)-thiazole + 4-amino-2-methyl-5-(diphosphooxymethyl)pyrimidine + H(+) = thiamine phosphate + diphosphate [RHEA:22328]
  2-(2-carboxy-4-methylthiazol-5-yl)ethyl phosphate + 4-amino-2-methyl-5-(diphosphooxymethyl)pyrimidine + 2 H(+) = thiamine phosphate + CO2 + diphosphate [RHEA:47848]
Step 1 of 1: thiamine phosphate synthase (EC 2.5.1.3). Genes: thiE (AE0388_2286, A0A0B9A8E8)
  2-(2-carboxy-4-methylthiazol-5-yl)ethyl phosphate + 4-amino-2-methyl-5-(diphosphooxymethyl)pyrimidine + 2 H(+) = thiamine phosphate + CO2 + diphosphate [RHEA:47848]
  2-[(2R,5Z)-2-carboxy-4-methylthiazol-5(2H)-ylidene]ethyl phosphate + 4-amino-2-methyl-5-(diphosphooxymethyl)pyrimidine + 2 H(+) = thiamine phosphate + CO2 + diphosphate [RHEA:47844]
  4-methyl-5-(2-phosphooxyethyl)-thiazole + 4-amino-2-methyl-5-(diphosphooxymethyl)pyrimidine + H(+) = thiamine phosphate + diphosphate [RHEA:22328]

Sub-pathway: thiamine diphosphate from thiamine phosphate
Step 1 of 1: thiamine-phosphate kinase (EC 2.7.4.16). Genes: thiL (AE0388_2631, A0A0B9A999)
  thiamine phosphate + ATP = thiamine diphosphate + ADP [RHEA:15913]

Not placed at a step:
Member: pyridoxal kinase (EC 2.7.1.35). Genes: AE0388_0967 (A0A0B9A3T2)
  pyridoxal + ATP = pyridoxal 5'-phosphate + ADP + H(+) [RHEA:10224]
Member: glycine oxidase (EC 1.4.3.19). Genes: AE0388_2285 (A0A0B8ZZ42)
  glycine + O2 + H2O = glyoxylate + H2O2 + NH4(+) [RHEA:11532]
Member: phosphomethylpyrimidine synthase (EC 4.1.99.17). Genes: thiC (AE0388_0187, A0A0B9AYD3)
  5-amino-1-(5-phospho-beta-D-ribosyl)imidazole + S-adenosyl-L-methionine = 4-amino-2-methyl-5-(phosphooxymethyl)pyrimidine + CO + 5'-deoxyadenosine + formate + L-methionine + 3 H(+) [RHEA:24840]
Member: thiazole synthase (EC 2.8.1.10). Genes: thiG (AE0388_2283, A0A0B9AQU8)
  [ThiS sulfur-carrier protein]-C-terminal-Gly-aminoethanethioate + 2-iminoacetate + 1-deoxy-D-xylulose 5-phosphate = [ThiS sulfur-carrier protein]-C-terminal Gly-Gly + 2-[(2R,5Z)-2-carboxy-4-methylthiazol-5(2H)-ylidene]ethyl phosphate + 2 H2O + H(+) [RHEA:26297]
Member: aminopyrimidine aminohydrolase (EC 3.5.99.2). Genes: AE0388_1244 (A0A0B9A3Q2)
  4-amino-5-aminomethyl-2-methylpyrimidine + H2O = 4-amino-5-hydroxymethyl-2-methylpyrimidine + NH4(+) [RHEA:31799]
  thiamine + H2O = 5-(2-hydroxyethyl)-4-methylthiazole + 4-amino-5-hydroxymethyl-2-methylpyrimidine + H(+) [RHEA:17509]
